Folate biosynthesis - Thermococcus argininiproducens
KEGG pathway thei00790
Organism: Thermococcus argininiproducens (Prokaryotes > Archaea > Methanobacteriota > Thermococcus)
Genes are placed on KEGG's reference pathway by orthology. The organism may not use every step.
Class: Metabolism > Metabolism of cofactors and vitamins

Molybdenum cofactor biosynthesis, GTP => molybdenum cofactor (module M00880, complete in this genome):
(1) GTP => (8S)-3',8-Cyclo-7,8-dihydroguanosine 5'-triphosphate. GTP + S-Adenosyl-L-methionine + Reduced acceptor <=> (8S)-3',8-Cyclo-7,8-dihydroguanosine 5'-triphosphate + 5'-Deoxyadenosine + L-Methionine + Acceptor (R09394, EC 4.1.99.22). Catalysed by GTP 3',8-cyclase: moaA (K1720_03605).
(2) (8S)-3',8-Cyclo-7,8-dihydroguanosine 5'-triphosphate => Precursor Z. (8S)-3',8-Cyclo-7,8-dihydroguanosine 5'-triphosphate + H2O <=> Precursor Z + Diphosphate (R11372, EC 4.6.1.17). Catalysed by cyclic pyranopterin monophosphate synthase: moaC (K1720_00200).
(3) Precursor Z => Molybdopterin. Precursor Z + 2 Thiocarboxy-[sulfur-carrier protein] <=> Molybdopterin + 2 Sulfur-carrier protein (R09395, EC 2.8.1.12). Catalysed by molybdopterin synthase catalytic subunit: K1720_01945.
(4) Molybdopterin => Adenylated molybdopterin. ATP + Molybdopterin <=> Diphosphate + Adenylated molybdopterin (R09726, EC 2.7.7.75). Catalysed by molybdopterin adenylyltransferase: K1720_08015.
(5) Adenylated molybdopterin => Molybdoenzyme molybdenum cofactor. Adenylated molybdopterin + Molybdate <=> Molybdoenzyme molybdenum cofactor + AMP + H2O (R09735, EC 2.10.1.1). Catalysed by molybdopterin molybdotransferase: K1720_08010, K1720_10070.

Further reactions:
* 6-(Hydroxymethyl)-7,8-dihydropterin => 6-Hydroxymethyl-7,8-dihydropterin diphosphate. ATP + 6-(Hydroxymethyl)-7,8-dihydropterin <=> AMP + 6-Hydroxymethyl-7,8-dihydropterin diphosphate (R03503, EC 2.7.6.3). Catalysed by 2-amino-4-hydroxy-6-hydroxymethyldihydropteridine diphosphokinase: K1720_08330.
* 6-(Hydroxymethyl)-7,8-dihydropterin => Dihydropteroate. 6-(Hydroxymethyl)-7,8-dihydropterin + 4-Aminobenzoate <=> Dihydropteroate + H2O (R03066, EC 2.5.1.15). Catalysed by dihydropteroate synthase: folP (K1720_06475).
* 6-Hydroxymethyl-7,8-dihydropterin diphosphate => Dihydropteroate. 6-Hydroxymethyl-7,8-dihydropterin diphosphate + 4-Aminobenzoate <=> Diphosphate + Dihydropteroate (R03067, EC 2.5.1.15). Catalysed by dihydropteroate synthase: folP.
* 7,8-Dihydroneopterin 3'-triphosphate => 6-Carboxy-5,6,7,8-tetrahydropterin. 7,8-Dihydroneopterin 3'-triphosphate + H2O <=> 6-Carboxy-5,6,7,8-tetrahydropterin + Acetaldehyde + Triphosphate (R09959, EC 4.1.2.50). Catalysed by 6-pyruvoyltetrahydropterin/6-carboxytetrahydropterin synthase: K1720_06890.
* 6-Carboxy-5,6,7,8-tetrahydropterin => 7-Carboxy-7-carbaguanine. 6-Carboxy-5,6,7,8-tetrahydropterin <=> 7-Carboxy-7-carbaguanine + Ammonia (R10002, EC 4.3.99.3). Catalysed by 7-carboxy-7-deazaguanine synthase: K1720_07465.
* 7-Carboxy-7-carbaguanine => 7-Cyano-7-carbaguanine. 2 ATP + Ammonia + 7-Carboxy-7-carbaguanine <=> 2 AMP + 2 Diphosphate + 7-Cyano-7-carbaguanine (R09978, EC 6.3.4.20). Catalysed by 7-cyano-7-deazaguanine synthase: queC (K1720_08870).
* 7,8-Dihydroneopterin 3'-triphosphate => 6-Pyruvoyltetrahydropterin. 7,8-Dihydroneopterin 3'-triphosphate <=> 6-Pyruvoyltetrahydropterin + Triphosphate (R04286, EC 4.2.3.12). Catalysed by 6-pyruvoyltetrahydropterin/6-carboxytetrahydropterin synthase: K1720_06890.
* GTP => 7,8-Dihydroneopterin 2',3'-cyclic phosphate. GTP + H2O <=> 7,8-Dihydroneopterin 2',3'-cyclic phosphate + Formate + Diphosphate (R10348, EC 3.5.4.39). Catalysed by GTP cyclohydrolase IV: K1720_08635.
* Dihydroneopterin phosphate => 6-(Hydroxymethyl)-7,8-dihydropterin. Dihydroneopterin phosphate <=> 6-(Hydroxymethyl)-7,8-dihydropterin + Glycolaldehyde phosphate (R11718, EC 4.1.2.59). Catalysed by dihydroneopterin phosphate aldolase: K1720_03735.
* 4-(beta-D-Ribofuranosyl)aniline 5'-phosphate + 6-Hydroxymethyl-7,8-dihydropterin diphosphate => N-[(7,8-Dihydropterin-6-yl)methyl]-4-(beta-D-ribofuranosyl)aniline 5'-phosphate. 6-Hydroxymethyl-7,8-dihydropterin diphosphate + 4-(beta-D-Ribofuranosyl)aniline 5'-phosphate <=> N-[(7,8-Dihydropterin-6-yl)methyl]-4-(beta-D-ribofuranosyl)aniline 5'-phosphate + Diphosphate (R10339, EC 2.5.1.105). Catalysed by 7,8-dihydropterin-6-yl-methyl-4-(beta-D-ribofuranosyl)aminobenzene 5'-phosphate synthase: K1720_06635.
* Molybdoenzyme molybdenum cofactor => Guanylyl molybdenum cofactor. Molybdoenzyme molybdenum cofactor + GTP <=> Guanylyl molybdenum cofactor + Diphosphate (R11581, EC 2.7.7.77). Catalysed by molybdenum cofactor guanylyltransferase: mobA (K1720_07255).
* 5-Phospho-alpha-D-ribose 1-diphosphate + 4-Hydroxybenzoate => 4-(beta-D-Ribofuranosyl)phenol 5'-phosphate. 5-Phospho-alpha-D-ribose 1-diphosphate + 4-Hydroxybenzoate <=> 4-(beta-D-Ribofuranosyl)phenol 5'-phosphate + CO2 + Diphosphate (R11102, EC 2.4.2.54). Catalysed by beta-ribofuranosylaminobenzene 5'-phosphate synthase: K1720_06485.

Modules complete in this genome:
* Molybdenum cofactor biosynthesis, GTP => molybdenum cofactor (M00880)
